N-acetylmuramate degradation in Erysipelothrix larvae

Class: Amino-sugar metabolism. Proteins placed by automatic annotation (unreviewed entries).

Member: N-acetylmuramic acid 6-phosphate etherase (EC 4.2.1.126). Genes: murQ (AOC36_03280, A0A0X8GZ06), murQ (AOC36_10630, A0A120JTZ2)
  N-acetyl-D-muramate 6-phosphate + H2O = N-acetyl-D-glucosamine 6-phosphate + (R)-lactate [RHEA:26410]
